Organism: Equus caballus

Ligands in cell-cell communication lists:
- CRIPTO: listed by ConnectomeDB2025; inferred from the human pair; PMID 11485994
- GDF11: listed by ConnectomeDB2025; inferred from the human pair; PMID 16845371
- GDF3: listed by ConnectomeDB2025; inferred from the human pair; PMID 18480259
- INHBA (Inhibin beta A chain): listed by ConnectomeDB2025; inferred from the human pair; PMID 15196700
- INHBB: listed by ConnectomeDB2025; inferred from the human pair; PMID 15196700
- INHBC: listed by ConnectomeDB2025; inferred from the human pair; PMID 35736809, 39283655
- INHBE: listed by ConnectomeDB2025; inferred from the human pair; PMID 37523551, 38533769
- NODAL: listed by ConnectomeDB2025; inferred from the human pair; PMID 11485994, 12606401

Receptor: ACVR1C